Protein modification > phosphorylation > TKL protein kinase superfamily > LRR-VIII protein kinase families > protein kinase (LRR-VIII-1)
Brachypodium distachyon, MapMan bin assignment (PLAZA 5.0)

Identifier: 18.4.1.8.1
Parent bin: Protein modification > phosphorylation > TKL protein kinase superfamily > LRR-VIII protein kinase families

Genes assigned to this bin (8):
LOC100821592 LOC100827264 LOC100832505 LOC100833995 LOC100835519 LOC100835526 LOC100841195 LOC100846097
